5-phospho-alpha-D-ribose 1-diphosphate biosynthesis in Pelobacter propionicus DSM 2379

Class: Metabolic intermediate biosynthesis. Proteins placed by automatic annotation (unreviewed entries).

Sub-pathway: 5-phospho-alpha-D-ribose 1-diphosphate from D-ribose 5-phosphate (route I)
Step 1 of 1: ribose-phosphate diphosphokinase (EC 2.7.6.1). Genes: prs (Ppro_0743, A1AM03)
  D-ribose 5-phosphate + ATP = 5-phospho-alpha-D-ribose 1-diphosphate + AMP + H(+) [RHEA:15609]
